Protein homeostasis > protein quality control > ribosome-associated chaperone activities > NAC chaperone heterodimer > subunit beta
Dioscorea dumetorum, MapMan bin assignment (PLAZA 5.0)

Identifier: 19.1.2.1.2
Parent bin: Protein homeostasis > protein quality control > ribosome-associated chaperone activities > NAC chaperone heterodimer

Genes assigned to this bin (4):
DDU049G0605 DDU273G0056 DDU273G0432 DDU362G0006
